Organism: Coffea canephora
Source: MapMan bin assignment (PLAZA 5.0)

Genes assigned to this bin (1):
- Cc04_g15840

MapMan bin: Nutrient uptake > nitrogen assimilation > nitrate uptake system > nitrate-CPK-NLP signalling network > nitrate response regulator kinase (CPK10/30)
Identifier: 25.1.2.4.1
Parent bin: Nutrient uptake > nitrogen assimilation > nitrate uptake system > nitrate-CPK-NLP signalling network
